One subsystem of AGORA2 Arcobacter butzleri ED 1, a genome-scale metabolic model of Arcobacter butzleri ED 1, version 2.01: 7 reactions and 19 genes.

1. 3, 4-Dihydroxyphenylethyleneglycol:NAD+ Oxidoreductase, EC 1.1.1.1
   3,4-Dihydroxymandelaldehyde + H+ + NADH ⇌ 3,4-Dihydroxyphenylethyleneglycol + NAD+  (cytosol)
   Genes: WP_014468372.1 or ABED_RS03730

2. Arogenate dehydrogenase (NAD+), EC 1.3.1.43
   L-Arogenate + NAD+ ⇌ CO2 + NADH + L-tyrosine  (cytosol)
   Genes: 944546.4.1139_24.peg

3. Tyrosine Transaminase, EC 2.6.1.1, 2.6.1.5, 2.6.1.57, 2.6.1.9
   2-Oxoglutarate + L-tyrosine ⇌ 3-(4-hydroxyphenyl)pyruvate + L-glutamate  (cytosol)
   Genes: 944546.4.149_21.peg or 944546.4.1839_21.peg or 944546.4.1943_17_20.peg or 944546.4.1943_17_20.peg or 944546.4.878_21.peg

4. 3-Maleylpyruvate cis-trans-isomerase
   Maleylpyruvate ⇌ 3-Fumarylpyruvate  (cytosol)
   Genes: WP_014468201.1 or WP_012012206.1

5. prephenate dehydrogenase, EC 1.3.1.12
   NAD+ + Prephenate → 3-(4-hydroxyphenyl)pyruvate + CO2 + NADH  (cytosol)
   Genes: 944546.4.1139_24.peg

6. PrephenateNADP+ oxidoreductase(decarboxylating), EC 1.3.1.13
   NADP+ + Prephenate → 3-(4-hydroxyphenyl)pyruvate + CO2 + NADPH  (cytosol)
   Genes: ABED_RS05760 or WP_014468773.1

7. ATP:[protein]-L-tyrosine O-phosphotransferase (receptor-type)
   ATP + H+ + Protein tyrosine ⇌ Protein Tyrosine Phosphate + ADP  (cytosol)
   Genes: ABED_RS05010 or WP_014469040.1 or WP_049794796.1 or ABED_RS01785 or ABED_RS07985 or ABED_RS07120 or ABED_RS08665 or ABED_RS04960

Genes: WP_014468372.1, ABED_RS03730, 944546.4.1139_24.peg, WP_014468201.1, WP_012012206.1, ABED_RS05760, WP_014468773.1, ABED_RS05010, WP_014469040.1, WP_049794796.1, ABED_RS01785, ABED_RS07985, ABED_RS07120, ABED_RS08665, ABED_RS04960, 944546.4.149_21.peg, 944546.4.1839_21.peg, 944546.4.1943_17_20.peg, 944546.4.878_21.peg

Subsystem: Tyrosine metabolism